# Lipid metabolism > phytosterol biosynthesis > phytosterol C4-demethylation complex > sterone ketoreductase component SKR

Organism: Secale cereale
Source: MapMan bin assignment (PLAZA 5.0)

Genes assigned to this bin (11):
GWHGASIY003916 GWHGASIY004433 GWHGASIY009709 GWHGASIY012911 GWHGASIY012913 GWHGASIY021362 GWHGASIY021379 GWHGASIY028182 GWHGASIY028199 GWHGASIY034609 GWHGASIY034900

Identifier: 5.5.2.4
Parent bin: Lipid metabolism > phytosterol biosynthesis > phytosterol C4-demethylation complex
